Organism: Lactuca sativa
Source: MapMan bin assignment (PLAZA 5.0)

Genes assigned to this bin (2):
- Lsat_1_v5_gn_5_186721
- Lsat_1_v5_gn_9_9761

MapMan bin: Photosynthesis > photophosphorylation > photosystem II > PS-II complex > component PsbW
Identifier: 1.1.1.2.11
Parent bin: Photosynthesis > photophosphorylation > photosystem II > PS-II complex
